# Cell division > plastid division

Organism: Chenopodium quinoa
Source: MapMan bin assignment (MapMan store resource 546)

Cell division > plastid division > contractile complex (14):
aur62006175-ra aur62011378-ra aur62014423-ra aur62015903-ra aur62016681-ra aur62019159-ra aur62020320-ra aur62021048-ra aur62027388-ra aur62027389-ra aur62028533-ra aur62031303-ra aur62031485-ra aur62034574-ra

Cell division > plastid division > spatial regulation (10):
aur62003477-ra, aur62005866-ra, aur62008507-ra, aur62017786-ra, aur62021126-ra, aur62021583-ra, aur62024105-ra, aur62031418-ra, aur62032858-ra, aur62035160-ra

Cell division > plastid division > thylakoid organisation (16):
- aur62006641-ra
- aur62008180-ra
- aur62014896-ra
- aur62016784-ra
- aur62028761-ra
- aur62031101-ra
- aur62032763-ra
- aur62032764-ra
- aur62036603-ra
- aur62036827-ra
- aur62037119-ra
- aur62037125-ra
- aur62042645-ra
- aur62043137-ra
- aur62043138-ra
- aur62043139-ra

Cell division > plastid division > plastid separation (10):
- aur62011939-ra
- aur62018499-ra
- aur62032208-ra
- aur62012766-ra
- aur62020921-ra
- aur62008132-ra
- aur62028714-ra
- aur62043863-ra
- aur62043378-ra
- aur62021891-ra

Cell division > plastid division > plastidic peptidoglycan system (9):
- aur62003173-ra
- aur62006318-ra
- aur62007990-ra
- aur62026359-ra
- aur62027517-ra
- aur62029919-ra
- aur62030211-ra
- aur62030212-ra
- aur62033787-ra

Identifier: 13.5
Parent bin: Cell division
Child terms with annotated genes: Cell division > plastid division > contractile complex (14); Cell division > plastid division > spatial regulation (10); Cell division > plastid division > thylakoid organisation (16); Cell division > plastid division > plastid separation (10); Cell division > plastid division > plastidic peptidoglycan system (9)
